GMP biosynthesis in Cuscuta australis

Class: Purine metabolism. Proteins placed by automatic annotation (unreviewed entries).

Sub-pathway: GMP from XMP (L-Gln route)
Step 1 of 1: GMP synthase (glutamine-hydrolyzing) (EC 6.3.5.2). Genes: DM860_015867 (A0A328DZT5)
  XMP + L-glutamine + ATP + H2O = GMP + L-glutamate + AMP + diphosphate + 2 H(+) [RHEA:11680]
